Lysine metabolism in Helicobacter saguini MIT 97 6194
Subsystem of EMBL GEMs Helicobacter saguini MIT 97 6194, a genome-scale metabolic model of Helicobacter saguini MIT 97 6194. It holds 6 reactions and 3 genes.
The model file names no subsystems; reactions are grouped by the subsystem or pathway that their identifiers have in BiGG, VMH, KEGG or MetaCyc, so a group may be only a fragment of its pathway.

1. Lysine oxygenase, EC 1.13.12.2
   L-Lysine + O2 → CO2 + H+ + H2O + 5-Aminopentanamide  (cytosol)

2. APENTAMAH, EC 3.5.1.30
   H2O + 5-Aminopentanamide → 5-Aminopentanoate + Ammonia  (cytosol)

3. 5-aminopentanoate:2-oxoglutarate aminotransferase, EC 2.6.1.48
   2-Oxoglutarate + 5-Aminopentanoate ⇌ L-Glutamate + 5-Oxopentanoate  (cytosol)

4. Glutarate-semialdehyde:NAD+ oxidoreductase, EC 1.2.1.20
   H2O + NAD+ + 5-Oxopentanoate → 2 H+ + NADH + Glutarate  (cytosol)
   Genes: WP_034570354.1

5. Glutaryl-CoA synthetase, EC 6.2.1.6
   ATP + CoA + Glutarate → ADP + Phosphate + Glutaryl-CoA  (cytosol)
   Genes: WP_034572851.1

6. Glutaryl-CoA dehydrogenase (citosol), EC 1.3.99.7
   FAD + H+ + Glutaryl-CoA → Crotonoyl-CoA + CO2 + FADH2  (cytosol)
   Genes: WP_052062572.1

Genes: WP_034572851.1, WP_052062572.1, WP_034570354.1